# Glycolysis / Gluconeogenesis - Beijerinckiaceae bacterium RH AL1
KEGG pathway bbar00010
Organism: Beijerinckiaceae bacterium RH AL1 (Prokaryotes > Bacteria > Alphaproteobacteria > unclassified Beijerinckiaceae)
Projected from a reference pathway through KEGG orthologs, so not all of it need apply to this organism.
Class: Metabolism > Carbohydrate metabolism

Gluconeogenesis, oxaloacetate => fructose-6P (module M00003, complete in this genome):
Step 1: Oxaloacetate => Phosphoenolpyruvate. ATP + Oxaloacetate <=> ADP + Phosphoenolpyruvate + CO2 (R00341, EC 4.1.1.49). Catalysed by phosphoenolpyruvate carboxykinase (ATP): pckA (RHAL1_04014).
Step 2: Phosphoenolpyruvate <=> 2-Phospho-D-glycerate. 2-Phospho-D-glycerate <=> Phosphoenolpyruvate + H2O (R00658, EC 4.2.1.11). Catalysed by enolase 1/2/3: eno (RHAL1_01833).
Step 3: 2-Phospho-D-glycerate <=> 3-Phospho-D-glycerate (R01518, EC 5.4.2.11). Catalysed by 2,3-bisphosphoglycerate-dependent phosphoglycerate mutase: RHAL1_00902, gpmA (RHAL1_02837).
Step 4: 3-Phospho-D-glycerate <=> 3-Phospho-D-glyceroyl phosphate. ATP + 3-Phospho-D-glycerate <=> ADP + 3-Phospho-D-glyceroyl phosphate (R01512, EC 2.7.2.3). Catalysed by phosphoglycerate kinase: pgk (RHAL1_00243).
Step 5: 3-Phospho-D-glyceroyl phosphate <=> D-Glyceraldehyde 3-phosphate. D-Glyceraldehyde 3-phosphate + Orthophosphate + NAD+ <=> 3-Phospho-D-glyceroyl phosphate + NADH + H+ (R01061, EC 1.2.1.12). Catalysed by glyceraldehyde 3-phosphate dehydrogenase (phosphorylating): epd (RHAL1_00244).
Step 6: D-Glyceraldehyde 3-phosphate <=> Glycerone phosphate (R01015, EC 5.3.1.1). Catalysed by triosephosphate isomerase (TIM): tpiA (RHAL1_01819).
Step 7: Glycerone phosphate + D-Glyceraldehyde 3-phosphate <=> D-Fructose 1,6-bisphosphate. D-Fructose 1,6-bisphosphate <=> Glycerone phosphate + D-Glyceraldehyde 3-phosphate (R01068, EC 4.1.2.13). Catalysed by fructose-bisphosphate aldolase, class I: fda (RHAL1_00363).
Step 8: D-Fructose 1,6-bisphosphate => D-Fructose 6-phosphate. D-Fructose 1,6-bisphosphate + H2O <=> D-Fructose 6-phosphate + Orthophosphate (R00762, EC 3.1.3.11). Catalysed by fructose-1,6-bisphosphatase I / sedoheptulose-1,7-bisphosphatase: fbp_1 (RHAL1_00664); fructose-1,6-bisphosphatase I: fbp_2 (RHAL1_02283).

Pyruvate oxidation, pyruvate => acetyl-CoA (module M00307, complete in this genome):
Step 1: Pyruvate + Thiamin diphosphate => 2-(alpha-Hydroxyethyl)thiamine diphosphate. Pyruvate + Thiamin diphosphate <=> 2-(alpha-Hydroxyethyl)thiamine diphosphate + CO2 (R00014, EC 1.2.4.1). Catalysed by pyruvate dehydrogenase E1 component subunit alpha: pdhA (RHAL1_01996); pyruvate dehydrogenase E1 component subunit beta: pdhB (RHAL1_01995).
Step 2: 2-(alpha-Hydroxyethyl)thiamine diphosphate + Enzyme N6-(lipoyl)lysine <=> [Dihydrolipoyllysine-residue acetyltransferase] S-acetyldihydrolipoyllysine + Thiamin diphosphate (R03270, EC 1.2.4.1). Catalysed by pyruvate dehydrogenase E1 component subunit alpha: pdhA; pyruvate dehydrogenase E1 component subunit beta: pdhB.
Step 3: [Dihydrolipoyllysine-residue acetyltransferase] S-acetyldihydrolipoyllysine <=> Acetyl-CoA + Enzyme N6-(dihydrolipoyl)lysine. Acetyl-CoA + Enzyme N6-(dihydrolipoyl)lysine <=> CoA + [Dihydrolipoyllysine-residue acetyltransferase] S-acetyldihydrolipoyllysine (R02569, EC 2.3.1.12). Catalysed by pyruvate dehydrogenase E2 component (dihydrolipoyllysine-residue acetyltransferase): pdhC (RHAL1_01994).
  Alternative to steps 1-3: Pyruvate => Acetyl-CoA. Pyruvate + CoA + NAD+ <=> Acetyl-CoA + CO2 + NADH + H+ (R00209, EC 1.2.1.104). Catalysed by pyruvate dehydrogenase E1 component subunit alpha: pdhA; pyruvate dehydrogenase E1 component subunit beta: pdhB; dihydrolipoyl dehydrogenase: lpd (RHAL1_00181), lpdA (RHAL1_02012); pyruvate dehydrogenase E2 component (dihydrolipoyllysine-residue acetyltransferase): pdhC.
Step 4: Enzyme N6-(dihydrolipoyl)lysine <=> Enzyme N6-(lipoyl)lysine. Enzyme N6-(dihydrolipoyl)lysine + NAD+ <=> Enzyme N6-(lipoyl)lysine + NADH + H+ (R07618, EC 1.8.1.4). Catalysed by dihydrolipoyl dehydrogenase: lpd, lpdA.

Glycolysis (Embden-Meyerhof pathway), glucose => pyruvate (module M00001, partly present):
Step 1: alpha-D-Glucose => alpha-D-Glucose 6-phosphate. ATP + alpha-D-Glucose <=> ADP + alpha-D-Glucose 6-phosphate (R01786, EC 2.7.1.2). Catalysed by glucokinase: RHAL1_02883.
Step 2: alpha-D-Glucose 6-phosphate <=> D-Fructose 6-phosphate (R13199, EC 5.3.1.9). Catalysed by glucose-6-phosphate isomerase: pgi (RHAL1_00078).
Step 3: D-Fructose 6-phosphate => D-Fructose 1,6-bisphosphate. Reaction R00756 or R05805. No gene is listed for this step.
Step 4: D-Fructose 1,6-bisphosphate <=> Glycerone phosphate + D-Glyceraldehyde 3-phosphate. Reaction R01068 (fda), as in step 7 of module M00003.
Step 5: Glycerone phosphate <=> D-Glyceraldehyde 3-phosphate. Reaction R01015 (tpiA), as in step 6 of module M00003.
Step 6: D-Glyceraldehyde 3-phosphate <=> 3-Phospho-D-glyceroyl phosphate. Reaction R01061 (epd), as in step 5 of module M00003.
Step 7: 3-Phospho-D-glyceroyl phosphate <=> 3-Phospho-D-glycerate. Reaction R01512 (pgk), as in step 4 of module M00003.
Step 8: 3-Phospho-D-glycerate <=> 2-Phospho-D-glycerate. Reaction R01518 (RHAL1_00902, gpmA), as in step 3 of module M00003.
Step 9: 2-Phospho-D-glycerate <=> Phosphoenolpyruvate. Reaction R00658 (eno), as in step 2 of module M00003.
Step 10: Phosphoenolpyruvate => Pyruvate. ATP + Pyruvate <=> ADP + Phosphoenolpyruvate (R00200, EC 2.7.1.40). Catalysed by pyruvate kinase: pyk (RHAL1_01390).

Further reactions:
  alpha-D-Glucose <=> beta-D-Glucose (R01602, EC 5.1.3.3). Catalysed by aldose 1-epimerase: mro (RHAL1_00793), RHAL1_02765.
  beta-D-Glucose => beta-D-Glucose 6-phosphate. ATP + beta-D-Glucose <=> ADP + beta-D-Glucose 6-phosphate (R01600, EC 2.7.1.2). Catalysed by glucokinase: RHAL1_02883.
  alpha-D-Glucose 6-phosphate <=> beta-D-Glucose 6-phosphate (R02739, EC 5.3.1.9). Catalysed by glucose-6-phosphate isomerase: pgi.
  alpha-D-Glucose 6-phosphate <=> beta-D-Fructose 6-phosphate (R02740, EC 5.3.1.9). Catalysed by glucose-6-phosphate isomerase: pgi.
  Pyruvate <=> Phosphoenolpyruvate. ATP + Pyruvate + Orthophosphate <=> AMP + Phosphoenolpyruvate + Diphosphate (R00206, EC 2.7.9.1). Catalysed by pyruvate, orthophosphate dikinase: ppdK (RHAL1_02167).
  Acetate => Acetyl-CoA. ATP + Acetate + CoA <=> AMP + Diphosphate + Acetyl-CoA (R00235, EC 6.2.1.1). Catalysed by acetyl-CoA synthetase: acs (RHAL1_00114).
  Acetaldehyde <=> Acetate. Acetaldehyde + NADP+ + H2O <=> Acetate + NADPH + H+ (R00711, EC 1.2.1.-). Catalysed by aldehyde dehydrogenase: acoD (RHAL1_00638).
  Ethanol <=> Acetaldehyde. Ethanol + NAD+ <=> Acetaldehyde + NADH + H+ (R00754, EC 1.1.1.1). Catalysed by S-(hydroxymethyl)glutathione dehydrogenase / alcohol dehydrogenase: frmA (RHAL1_03653).
  D-Glucose 1-phosphate <=> alpha-D-Glucose 6-phosphate (R00959, EC 5.4.2.2). Catalysed by phosphoglucomutase: pgm (RHAL1_02979); phosphomannomutase / phosphoglucomutase: RHAL1_02737.
  Ethanol <=> Acetaldehyde. Ethanol + 2 Ferricytochrome c <=> 2 Ferrocytochrome c + Acetaldehyde + 2 H+ (R05198, EC 1.1.2.8). Catalysed by alcohol dehydrogenase (cytochrome c): exaA (RHAL1_01345), RHAL1_03347.

Modules complete in this genome:
  Glycolysis, core module involving three-carbon compounds (M00002)
  Gluconeogenesis, oxaloacetate => fructose-6P (M00003)
  Pyruvate oxidation, pyruvate => acetyl-CoA (M00307)
